L-tryptophan degradation via kynurenine pathway in Colletotrichum tofieldiae

Class: Amino-acid degradation. Proteins placed by automatic annotation (unreviewed entries).

Sub-pathway: L-kynurenine from L-tryptophan
Step 2 of 2: arylformamidase (EC 3.5.1.9). Genes: CT0861_09428 (A0A166NLP8)
  N-formyl-L-kynurenine + H2O = L-kynurenine + formate + H(+) [RHEA:13009]
